Tryptophan metabolism - Niallia sp. Man26
KEGG pathway nil00380
Organism: Niallia sp. Man26 (Prokaryotes > Bacteria > Bacilli > Niallia)
Genes are placed on KEGG's reference pathway by orthology. The organism may not use every step.
Only part of this genome's gene assignments is listed here.
Class: Metabolism > Amino acid metabolism

[Reactions]
  Anthranilate => 3-Hydroxyanthranilate. Anthranilate + FADH2 + Oxygen <=> 3-Hydroxyanthranilate + FAD + H2O (R09517, EC 1.14.14.8). Catalysed by FAD reductase [NAD(P)H]: L8T27_005470.
  3-Hydroxyanthranilate => Cinnavalininate. 2 3-Hydroxyanthranilate + 4 Oxygen <=> Cinnavalininate + 2 Superoxide + 2 Hydrogen peroxide + 2 H+ (R02670, EC 1.11.1.6). Catalysed by catalase: katA (L8T27_016115).
  2-Oxoadipate => Glutaryl-CoA. 2-Oxoadipate + CoA + NAD+ <=> Glutaryl-CoA + CO2 + NADH + H+ (R01933, EC 1.2.1.-). Catalysed by dihydrolipoyl dehydrogenase: lpdA (L8T27_006430), lpdA (L8T27_010395), lpdA (L8T27_012975); 2-oxoglutarate dehydrogenase E2 component (dihydrolipoamide succinyltransferase): odhB (L8T27_009185).
